Carotenoid biosynthesis

Organism: Oryza barthii
Source: Plant Reactome R-OBA-1119449; GO: carotenoid biosynthetic process (GO:0016117)

Inferred computationally, by protein orthology, from the curated rice pathway; names of forms and residue numbers follow that pathway's proteins.

Part of: Secondary metabolism

Steps, following the curated links (steps without a link are placed after those that make their inputs):

Reaction 1: Carotene 7,8-desaturase
Equation: O2 + hydrogen donor + neurosporene → hydrogen acceptor + trans-lycopene + H2O
Compartment: plastid stroma
Catalyst: OBART07G06740, 9,9'-di-cis-zeta-carotene desaturase activity (EC 1.3.5.6)
Where:
  trans-lycopene = lycopene
Next: step 2

Reaction 2: trans-lycopene->gamma-carotene
Equation: trans-lycopene → gamma-carotene
Compartment: plastid stroma
Catalyst: OBART02G06870
Next: step 3

Reaction 3: gamma-carotene->beta-carotene
Equation: gamma-carotene → beta-carotene
Compartment: plastid stroma
Catalyst: OBART02G06870

Reaction 4: zeaxanthin+NAD(P)H+H++O2->antheraxanthin+NAD(P)++H2O
Equation: zeaxanthin + NAD(P)H + O2 + H+ → antheraxanthin + NAD(P)+ + H2O
Compartment: plastid stroma
Where:
  NAD(P)H = any of NADH, NADPH
  NAD(P)+ = any of NAD+, NADP+
Next: step 5

Reaction 5: antheraxanthin+NAD(P)H+H++O2->violaxanthin+NAD(P)++H2O
Equation: antheraxanthin + NAD(P)H + O2 + H+ → violaxanthin + NAD(P)+ + H2O
Compartment: plastid stroma
Catalyst: OBART04G14310, zeaxanthin epoxidase activity (EC 1.14.15.21)
Where:
  violaxanthin = all-trans-violaxanthin
Next: step 6

Reaction 6: violaxanthin+L-ascorbate->antheraxanthin+L-dehydro-ascorbate+H2O
Equation: violaxanthin + L-ascorbate → antheraxanthin + L-dehydro-ascorbate + H2O
Compartment: plastid stroma
Catalyst: Violaxanthin de-epoxidase [cytosol], violaxanthin de-epoxidase activity (EC 1.23.5.1)
Where:
  Violaxanthin de-epoxidase = any of OBART01G28930, OBART04G09940
Next: step 5

Reaction 7: Geranylgeranyl-diphosphate geranylgeranyltransferase
Equation: 2 geranylgeranyl diphosphate → prephytoene diphosphate + PPi
Compartment: plastid stroma
Catalyst: OBART06G28180, 15-cis-phytoene synthase activity
Where:
  geranylgeranyl diphosphate = 2-trans,6-trans,10-trans-geranylgeranyl diphosphate
  prephytoene diphosphate = (1R,2R,3R)-prephytoene diphosphate
Next: step 8

Reaction 8: prephytoene diphosphate->phytoene+diphosphate
Equation: prephytoene diphosphate → phytoene + PPi
Compartment: plastid stroma
Catalyst: OBART06G28180, 15-cis-phytoene synthase activity
Where:
  phytoene = all-trans-phytoene

Reaction 9: delta-carotene->alpha-carotene
Equation: delta-carotene → alpha-carotene
Compartment: plastid stroma
Catalyst: OBART02G06870

Reaction 10: zeinoxanthin+NADPH+O2->lutein+NADP++H2O
Equation: zeinoxanthin + O2 + NADPH → lutein + H2O + NADP+
Compartment: plastid stroma
Catalyst: OBART10G17620

Genes (7): OBART01G28930, OBART02G06870, OBART04G09940, OBART04G14310, OBART06G28180, OBART07G06740, OBART10G17620